One subsystem of EMBL GEMs Dokdonella immobilis CGMCC 1 7659, a genome-scale metabolic model of Dokdonella immobilis CGMCC 1 7659: 11 reactions and 8 genes.
The model file names no subsystems; reactions are grouped by the subsystem or pathway that their identifiers have in BiGG, VMH, KEGG or MetaCyc, so a group may be only a fragment of its pathway.

reaction | equation | compartment | EC | gene rule | PMID
Glucose 6-phosphate dehydrogenase | D-Glucose 6-phosphate + NADP+ <-> 6-phospho-D-glucono-1,5-lactone + H+ + NADPH | cytosol | 1.1.1.49 | WP_092405392.1 | -
6-phosphogluconolactonase | 6-phospho-D-glucono-1,5-lactone + H2O -> 6-Phospho-D-gluconate + H+ | cytosol | 3.1.1.31 | WP_092405394.1 | -
6-phosphogluconate dehydratase | 6-Phospho-D-gluconate -> 2-Dehydro-3-deoxy-D-gluconate 6-phosphate + H2O | cytosol | 4.2.1.12 | WP_092405396.1 | -
2-dehydro-3-deoxy-phosphogluconate aldolase | 2-Dehydro-3-deoxy-D-gluconate 6-phosphate -> Glyceraldehyde 3-phosphate + Pyruvate | cytosol | 4.1.2.55 | WP_092405400.1 | -
Transaldolase | Glyceraldehyde 3-phosphate + Sedoheptulose 7-phosphate <-> D-Erythrose 4-phosphate + D-Fructose 6-phosphate | cytosol | 2.2.1.2 | - | -
Transketolase | D-Erythrose 4-phosphate + D-Xylulose 5-phosphate <-> D-Fructose 6-phosphate + Glyceraldehyde 3-phosphate | cytosol | 2.2.1.1 | WP_092409961.1 | -
Transketolase | Alpha-D-Ribose 5-phosphate + D-Xylulose 5-phosphate <-> Glyceraldehyde 3-phosphate + Sedoheptulose 7-phosphate | cytosol | 2.2.1.1 | WP_092409961.1 | -
Glucose 6 phosphate isomerase | D-Glucose 6-phosphate <-> Beta D glucose 6 phosphate | cytosol | 5.3.1.9 | WP_092408391.1 | -
Beta-D-Glucose-6-phosphate NADP+ 1-oxoreductase | NADP+ + Beta D glucose 6 phosphate -> 6-phospho-D-glucono-1,5-lactone + H+ + NADPH | cytosol | 1.1.1.49 | WP_092405392.1 | -
Ribose-5-phosphate isomerase | Alpha-D-Ribose 5-phosphate <-> D-Ribulose 5-phosphate | cytosol | 5.3.1.6 | WP_092406783.1 | -
Ribulose 5-phosphate 3-epimerase | D-Ribulose 5-phosphate <-> D-Xylulose 5-phosphate | cytosol | 5.1.3.1 | WP_092409918.1 | -

Genes: WP_092405400.1, WP_092405396.1, WP_092405392.1, WP_092408391.1, WP_092405394.1, WP_092409918.1, WP_092406783.1, WP_092409961.1

Subsystem: Pentose phosphate pathway